Target: Gpkow
Organism: Mus musculus (translated from human by orthology)
Identifier: Q56A08
Protein name: G-patch domain and KOW motifs-containing protein

Regulation collected from pathway and interaction resources:
Prkaca (cAMP-dependent protein kinase catalytic subunit alpha) activates Gpkow [PhosphoSite, SIGNOR, iPTMnet; PMID 21880142]
Prkacb (cAMP-dependent protein kinase catalytic subunit beta) activates Gpkow [SIGNOR; PMID 21880142]
Binding partners, no direction known: Bud13 [HINT, HuRI, IntAct, Lit-BM-17; PMID 33961781, 22365833, 25416956, 31515488, 32296183]; Ninl [HPRD, SPIKE; PMID 16189514]; Sh3gl1 [HuRI, IntAct; PMID 21516116, 32296183]; Tcea2 [HuRI, IntAct; PMID 25416956, 31515488, 32296183]; Traf2 [HuRI, IntAct; PMID 25416956, 31515488, 32296183]; Trim23 [InnateDB, IntAct; PMID 25416956, 31515488]